Thiamine diphosphate biosynthesis in Candidatus Sulfurimonas marisnigri

Class: Cofactor biosynthesis. Proteins placed by automatic annotation (unreviewed entries).

Sub-pathway: thiamine diphosphate from thiamine phosphate
Step 1 of 1: thiamine-phosphate kinase (EC 2.7.4.16). Genes: thiL (HUE87_06160, A0A7S7M2L8)
  thiamine phosphate + ATP = thiamine diphosphate + ADP [RHEA:15913]

Not placed at a step:
Member: phosphomethylpyrimidine synthase (EC 4.1.99.17). Genes: thiC (HUE87_09455, A0A7S7RP80)
  5-amino-1-(5-phospho-beta-D-ribosyl)imidazole + S-adenosyl-L-methionine = 4-amino-2-methyl-5-(phosphooxymethyl)pyrimidine + CO + 5'-deoxyadenosine + formate + L-methionine + 3 H(+) [RHEA:24840]
Member: thiazole synthase (EC 2.8.1.10). Genes: thiG (HUE87_11855, A0A7S7M010)
  [ThiS sulfur-carrier protein]-C-terminal-Gly-aminoethanethioate + 2-iminoacetate + 1-deoxy-D-xylulose 5-phosphate = [ThiS sulfur-carrier protein]-C-terminal Gly-Gly + 2-[(2R,5Z)-2-carboxy-4-methylthiazol-5(2H)-ylidene]ethyl phosphate + 2 H2O + H(+) [RHEA:26297]
